Organism: Pseudomonas cavernicola. Proteins placed by automatic annotation (unreviewed entries).

Member: cysteine desulfurase (EC 2.8.1.7). Genes: iscS (D3879_19875, A0A418XCN3)
  (sulfur carrier)-H + L-cysteine = (sulfur carrier)-SH + L-alanine [RHEA:43892]

Pathway: iron-sulfur cluster biosynthesis (cofactor biosynthesis) in Pseudomonas cavernicola.
